Glyoxylate cycle in Evansella caseinilytica

Class: Carbohydrate metabolism. Proteins placed by automatic annotation (unreviewed entries).

Sub-pathway: (S)-malate from isocitrate
Step 2 of 2: malate synthase (EC 2.3.3.9). Genes: SAMN05421736_104157 (A0A1H3NPL8)
  glyoxylate + acetyl-CoA + H2O = (S)-malate + CoA + H(+) [RHEA:18181]
